Spermidine biosynthesis in Clostridium scatologenes

Class: Amine and polyamine biosynthesis. Proteins placed by automatic annotation (unreviewed entries).

Sub-pathway: spermidine from putrescine
Step 1 of 1: spermidine synthase (EC 2.5.1.16). Genes: speE (CSCA_4804, A0A0E3JRU2)
  S-adenosyl 3-(methylsulfanyl)propylamine + putrescine = S-methyl-5'-thioadenosine + spermidine + H(+) [RHEA:12721]
